LPS O-antigen biosynthesis in Scandinavium goeteborgense

Class: Bacterial outer membrane biogenesis. Proteins placed by automatic annotation (unreviewed entries).

Member: UDP-N-acetylglucosamine--undecaprenyl-phosphate N-acetylglucosaminephosphotransferase (EC 2.7.8.33). Genes: wecA (EC847_13019, A0A4R6DRG7)
  di-trans,octa-cis-undecaprenyl phosphate + UDP-N-acetyl-alpha-D-glucosamine = N-acetyl-alpha-D-glucosaminyl-di-trans,octa-cis-undecaprenyl diphosphate + UMP [RHEA:28090]
